EMBL GEMs Nocardioides szechwanensis CGMCC 1 11147: Amino Acid Metabolism
Organism: Nocardioides szechwanensis CGMCC 1 11147
3 reactions and 6 genes.
The model file names no subsystems; reactions are grouped by the subsystem or pathway that their identifiers have in BiGG, VMH, KEGG or MetaCyc, so a group may be only a fragment of its pathway.

1. L-alanine dehydrogenase (ALAD_L), EC 1.4.1.1
   L-Alanine + H2O + Nicotinamide adenine dinucleotide -> H+ + Nicotinamide adenine dinucleotide - reduced + Ammonium + Pyruvate  (cytosol)
   Genes: WP_091023073.1 or WP_091026168.1

2. Pyridoxal-5-phosphate synthase (PLPS)
   Glyceraldehyde 3-phosphate + L-Glutamine + Alpha-D-Ribose 5-phosphate -> L-Glutamate + H+ + 3 H2O + Phosphate + Pyridoxal 5'-phosphate  (cytosol)
   Genes: WP_091025986.1 and WP_091026165.1

3. Ornithine transacetylase (ORNTAC), EC 2.3.1.35
   N2-Acetyl-L-ornithine + L-Glutamate <-> N-Acetyl-L-glutamate + Ornithine  (cytosol)
   Genes: WP_091025898.1 or WP_091027048.1

Genes: WP_091023073.1, WP_091026168.1, WP_091025898.1, WP_091027048.1, WP_091025986.1, WP_091026165.1